Protein biosynthesis > organelle machinery > plastidial ribosome > large ribosomal subunit proteome > component psRPL6
Utricularia gibba, MapMan bin assignment (PLAZA 5.0)

Identifier: 17.7.2.1.6
Parent bin: Protein biosynthesis > organelle machinery > plastidial ribosome > large ribosomal subunit proteome

Genes assigned to this bin (1):
- unitig_62.g23382
